Organism: Asparagus officinalis
Source: MapMan bin assignment (PLAZA 5.0)

RDNA chromatin factor (2):
evm.TU.AsparagusV1_07.3438.V1.1 evm.TU.AsparagusV1_06.1896.V1.1

RDNA transcriptional regulator (2):
evm.TU.AsparagusV1_07.1618.V1.1 evm.TU.AsparagusV1_07.2844.V1.1

RDNA transcriptional regulator (2):
evm.TU.AsparagusV1_09.1349.V1.1, evm.TU.AsparagusV1_02.1264.V1.1

MapMan bin: Protein biosynthesis > ribosome biogenesis > rRNA biosynthesis > rRNA transcription
Identifier: 17.1.1.1
Parent bin: Protein biosynthesis > ribosome biogenesis > rRNA biosynthesis
Child terms with annotated genes: Protein biosynthesis > ribosome biogenesis > rRNA biosynthesis > rRNA transcription > rDNA chromatin transcription factor (NCL) (2); Protein biosynthesis > ribosome biogenesis > rRNA biosynthesis > rRNA transcription > rDNA transcriptional regulator (NOF1) (2); Protein biosynthesis > ribosome biogenesis > rRNA biosynthesis > rRNA transcription > rDNA transcriptional regulator (MAS2) (2)
